RNA processing > pre-mRNA splicing > U2-type-intron-specific major spliceosome > U2 small nuclear ribonucleoprotein particle (snRNP) > U2AF pre-RNA splicing auxiliary factor heterodimer
Aegilops tauschii, MapMan bin assignment (PLAZA 5.0)

Identifier: 16.2.1.2.11
Parent bin: RNA processing > pre-mRNA splicing > U2-type-intron-specific major spliceosome > U2 small nuclear ribonucleoprotein particle (snRNP)
Child terms with annotated genes: RNA processing > pre-mRNA splicing > U2-type-intron-specific major spliceosome > U2 small nuclear ribonucleoprotein particle (snRNP) > U2AF pre-RNA splicing auxiliary factor heterodimer > small subunit U2AF1/U2AF35 (3); RNA processing > pre-mRNA splicing > U2-type-intron-specific major spliceosome > U2 small nuclear ribonucleoprotein particle (snRNP) > U2AF pre-RNA splicing auxiliary factor heterodimer > large subunit U2AF2/U2AF65 (3)

RNA processing > pre-mRNA splicing > U2-type-intron-specific major spliceosome > U2 small nuclear ribonucleoprotein particle (snRNP) > U2AF pre-RNA splicing auxiliary factor heterodimer > small subunit U2AF1/U2AF35 (3):
AET1Gv20951500, AET3Gv20596100, AET5Gv20627100

RNA processing > pre-mRNA splicing > U2-type-intron-specific major spliceosome > U2 small nuclear ribonucleoprotein particle (snRNP) > U2AF pre-RNA splicing auxiliary factor heterodimer > large subunit U2AF2/U2AF65 (3):
AET4Gv20306700, AET4Gv20339700, AET5Gv20850000
